Organism: Bos taurus

Ligands in cell-cell communication lists:
1. AGRN: listed by ConnectomeDB2025; inferred from the human pair; PMID 8653787
2. BMP4 (Bone morphogenetic protein 4): listed by ConnectomeDB2025; inferred from the human pair; PMID 27601729
3. COLQ: listed by ConnectomeDB2025; inferred from the human pair; PMID 15159418
4. WNT11: listed by ConnectomeDB2025; inferred from the human pair; PMID 22309736
5. WNT9A: listed by ConnectomeDB2025; inferred from the human pair; PMID 22309736

Receptor: MUSK